Lateral root emergence

Organism: Capsella rubella
Source: Plant Reactome R-CRU-9675304; GO: lateral root development (GO:0048527)

Inferred computationally, by protein orthology, from the curated rice pathway; names of forms and residue numbers follow that pathway's proteins.

Part of: Lateral root development

Steps:

Step 1: Expression of ARF3
Outputs: Carubv10025185m
Compartment: nucleoplasm

Participating genes (1): Carubv10025185m